Pentose phosphate pathway in Tetrapisispora phaffii CBS 4417

Class: Carbohydrate degradation. Proteins placed by automatic annotation (unreviewed entries).

Sub-pathway: D-ribose 5-phosphate from D-ribulose 5-phosphate (non-oxidative stage)
Step 1 of 1: ribose-5-phosphate isomerase (EC 5.3.1.6). Genes: TPHA0F01610 (TPHA_0F01610, G8BV63)
  aldehydo-D-ribose 5-phosphate = D-ribulose 5-phosphate [RHEA:14657]

Sub-pathway: D-glyceraldehyde 3-phosphate and beta-D-fructose 6-phosphate from D-ribose 5-phosphate and D-xylulose 5-phosphate (non-oxidative stage)
Step 2 of 3: transaldolase (EC 2.2.1.2). Genes: TPHA0F01080 (TPHA_0F01080, G8BV11), TPHA0J00660 (TPHA_0J00660, G8BYE7)
  D-sedoheptulose 7-phosphate + D-glyceraldehyde 3-phosphate = D-erythrose 4-phosphate + beta-D-fructose 6-phosphate [RHEA:17053]

Sub-pathway: D-ribulose 5-phosphate from D-glucose 6-phosphate (oxidative stage)
Step 1 of 3: glucose-6-phosphate dehydrogenase (NADP(+)) (EC 1.1.1.49); glucose-6-phosphate dehydrogenase [NAD(P)(+)] (EC 1.1.1.363). Genes: TPHA0P01820 (TPHA_0P01820, G8C2G1)
  D-glucose 6-phosphate + NADP(+) = 6-phospho-D-glucono-1,5-lactone + NADPH + H(+) [RHEA:15841]
Step 3 of 3: phosphogluconate dehydrogenase (NADP(+)-dependent, decarboxylating) (EC 1.1.1.44). Genes: TPHA0A05350 (TPHA_0A05350, G8BNY1)
  6-phospho-D-gluconate + NADP(+) = D-ribulose 5-phosphate + CO2 + NADPH [RHEA:10116]

Sub-pathway: D-xylulose 5-phosphate from D-ribulose 5-phosphate (non-oxidative stage)
Step 1 of 1: ribulose-phosphate 3-epimerase (EC 5.1.3.1). Genes: TPHA0B03170 (TPHA_0B03170, G8BPQ8)
  D-ribulose 5-phosphate = D-xylulose 5-phosphate [RHEA:13677]
